Pathway: Motor proteins - Oenanthe melanoleuca (Eastern black-eared wheatear)
KEGG pathway oma04814
Organism: Oenanthe melanoleuca (Eastern black-eared wheatear) (Eukaryotes > Animals > Birds > Passeriformes)
Projected from a reference pathway through KEGG orthologs, so not all of it need apply to this organism.
Class: Cellular Processes > Cell motility

[Genes]
* DCTN1 (130252104): dynactin subunit 1 isoform X1 [K04648]
* 130257313: actin, cytoplasmic type 5 [K05692]
* ACTB (130259054): actin, cytoplasmic 1 [K05692]
* ACTG1 (130260338): actin, cytoplasmic 2 [K05692]
* MYL1 (130255549): myosin light chain 1/3, skeletal muscle isoform isoform X1 [K05738]
* TNNC1 (130258148): troponin C, slow skeletal and cardiac muscles [K05865]
* TUBAL3 (130248498): tubulin alpha chain-like 3 [K07374]
* 130255332: tubulin alpha-5 chain [K07374]
* 130255333: tubulin alpha-4A chain-like [K07374]
* 130263577: tubulin alpha-8 chain [K07374]
* TUBA8 (130264900): tubulin alpha-8 chain [K07374]
* 130265705: tubulin alpha-1A chain [K07374]
* TUBA1B (130265706): tubulin alpha-1B chain [K07374]
* 130265707: tubulin alpha-1C chain isoform X1 [K07374]
* TUBB6 (130248925): tubulin beta-6 chain [K07375]
* 130249069: tubulin beta-2 chain [K07375]
* 130249070: tubulin beta-1 chain [K07375]
* TUBB3 (130258025): tubulin beta-3 chain [K07375]
* TUBB4B (130260177): tubulin beta-4B chain [K07375]
* TUBB1 (130261286): tubulin beta-1 chain [K07375]
* TUBB (130262772): tubulin beta chain [K07375]
* MYO3A (130249007): myosin-IIIa [K08834; EC 2.7.11.1]
* MYO3B (130255835): myosin-IIIb [K08834; EC 2.7.11.1]
* TPM3 (130263202): tropomyosin alpha-3 chain isoform X1 [K09290]
* TPM2 (130264763): tropomyosin beta chain isoform X1 [K09290]
* MYL2 (130259779): myosin regulatory light chain 2, ventricular/cardiac muscle isoform [K10351]
* MYH11 (130259359): LOW QUALITY PROTEIN: myosin-11 [K10352]
* MYH10 (130260581): myosin-10 [K10352]
* MYH9 (130261591): myosin-9 [K10352]
* ACTA1 (130250688): actin, alpha skeletal muscle [K10354]
* MYO1B (130255516): unconventional myosin-Ib isoform X1 [K10356]
* MYO1E (130257390): LOW QUALITY PROTEIN: unconventional myosin-Ie [K10356]
* MYO1H (130259542): unconventional myosin-Ih [K10356]
* MYO1C (130260942): unconventional myosin-Ic isoform X1 [K10356]
* MYO1D (130264074): unconventional myosin-Id [K10356]
* MYO1F (130264464): unconventional myosin-If isoform X1 [K10356]
* MYO1A (130265683): unconventional myosin-Ia isoform X1 [K10356]
* MYO5A (130257399): unconventional myosin-Va isoform X1 [K10357]
* MYO5C (130257509): unconventional myosin-Vc [K10357]
* MYO5B (130265226): unconventional myosin-Vb [K10357]
* MYO6 (130250815): unconventional myosin-VI isoform X1 [K10358]
* MYO7A (130256721): unconventional myosin-VIIa isoform X1 [K10359]
* MYO9A (130257236): unconventional myosin-IXa isoform X1 [K10360]
* MYO9B (130264630): unconventional myosin-IXb isoform X1 [K10360]
* MYO15A (130259408): unconventional myosin-XV [K10361]
* MYO15B (130260622): myosin XVB [K10361]
* MYO18B (130259560): LOW QUALITY PROTEIN: unconventional myosin-XVIIIb [K10362]
* MYO18A (130260713): unconventional myosin-XVIIIa isoform X1 [K10362]
* CAPZA2 (130262197): F-actin-capping protein subunit alpha-2 [K10364]
* CAPZA3 (130263796): LOW QUALITY PROTEIN: F-actin-capping protein subunit alpha-3 [K10364]
* CAPZA1 (130263815): F-actin-capping protein subunit alpha-1 [K10364]
* CAPZB (130261630): F-actin-capping protein subunit beta isoform X1 [K10365]
* TNNI1 (130263647): troponin I, slow skeletal muscle [K10371]
* TPM1 (130257167): tropomyosin alpha-1 chain isoform X1 [K10373]
* TPM4 (130264506): tropomyosin alpha-4 chain isoform X1 [K10375]
* TUBG1 (130263985): tubulin gamma-1 chain [K10389]
* TUBD1 (130261055): tubulin delta chain [K10390]
* TUBE1 (130251583): tubulin epsilon chain [K10391]
* KIF1A (130256714): kinesin-like protein KIF1A isoform X1 [K10392]
* KIF1C (130259242): LOW QUALITY PROTEIN: kinesin-like protein KIF1C [K10392]
* KIF1B (130261707): kinesin-like protein KIF1B isoform X1 [K10392]
* KIF2C (130255971): kinesin-like protein KIF2C isoform X1 [K10393]
* KIF2A (130265012): kinesin-like protein KIF2A isoform X1 [K10393]
* KIF24 (130265074): kinesin-like protein KIF24 isoform X1 [K10393]
* KIF3A (130258773): kinesin-like protein KIF3A isoform X1 [K10394]
* KIF4A (130253180): chromosome-associated kinesin KIF4A [K10395]
* KIF5B (130249991): kinesin-1 heavy chain isoform X1 [K10396; EC 5.6.1.3]
* KIF5C (130255565): kinesin heavy chain [K10396; EC 5.6.1.3]
* KIF5A (130265813): kinesin heavy chain [K10396; EC 5.6.1.3]
* KIF6 (130251010): kinesin-like protein KIF6 [K10397]
* KIF9 (130266806): kinesin-like protein KIF9 isoform X1 [K10397]
* KIF11 (130254988): kinesin-like protein KIF11 isoform X1 [K10398]
* KIF12 (130260761): kinesin-like protein KIF12 [K10399]
* KIF15 (130249087): kinesin-like protein KIF15 isoform X1 [K10400]
* KIF18A (130254056): kinesin-like protein KIF18A [K10401]
* 130248772: LOW QUALITY PROTEIN: kinesin-like protein KIF20A [K10402]
* KIF20B (130254605): kinesin-like protein KIF20B isoform X1 [K10402]
* KIF20A (130258955): kinesin-like protein KIF20A [K10402]
* KIF26B (130250861): kinesin-like protein KIF26B [K10404]
* KIF26A (130254136): kinesin-like protein KIF26A [K10404]
* KIFC1 (130263305): kinesin-like protein KIFC1 [K10405; EC 5.6.1.4]
* KIFC3 (130257697): kinesin-like protein KIFC3 isoform X1 [K10406]
* KLC4 (130251811): kinesin light chain 4 isoform X1 [K10407]
* KLC1 (130253965): kinesin light chain 1 isoform X1 [K10407]
* 130248987: dynein axonemal heavy chain 5-like [K10408]
* DNAH5 (130249369): LOW QUALITY PROTEIN: dynein axonemal heavy chain 5 [K10408]
* DNAH8 (130250863): LOW QUALITY PROTEIN: dynein axonemal heavy chain 8 [K10408]
* DNAH1 (130258282): dynein axonemal heavy chain 1 [K10408]
* DNAH12 (130258519): dynein axonemal heavy chain 12 [K10408]
* DNAH3 (130259320): dynein axonemal heavy chain 3 [K10408]
* DNAH10 (130259669): dynein axonemal heavy chain 10 [K10408]
* DNAH17 (130260374): dynein axonemal heavy chain 17 [K10408]
* DNAH9 (130260616): dynein axonemal heavy chain 9 [K10408]
* DNAI1 (130264660): dynein axonemal intermediate chain 1 [K10409]
* DNALI1 (130262329): axonemal dynein light intermediate polypeptide 1 [K10410]
* DNAL1 (130253357): dynein axonemal light chain 1 isoform X1 [K10411]
* DNAL4 (130262507): dynein axonemal light chain 4 [K10412]
* DYNC1H1 (130253397): cytoplasmic dynein 1 heavy chain 1 [K10413]
* DYNC2H1 (130251593): cytoplasmic dynein 2 heavy chain 1 [K10414]
* DYNC1I1 (130250449): cytoplasmic dynein 1 intermediate chain 1 isoform X1 [K10415]
* DYNC1I2 (130255456): cytoplasmic dynein 1 intermediate chain 2 isoform X1 [K10415]
* DYNC1LI1 (130249097): cytoplasmic dynein 1 light intermediate chain 1 [K10416]
* DYNC1LI2 (130257767): cytoplasmic dynein 1 light intermediate chain 2 [K10416]
* DYNC2LI1 (130251892): cytoplasmic dynein 2 light intermediate chain 1 isoform X1 [K10417]
* 130259873: dynein light chain 1, cytoplasmic-like [K10418]
* 130259874: dynein light chain 1, cytoplasmic [K10418]
* DYNLL2 (130261110): dynein light chain 2, cytoplasmic isoform X1 [K10418]
* DYNLRB1 (130261209): dynein light chain roadblock-type 1 [K10419]
* DYNLT1 (130250978): dynein light chain Tctex-type 1 [K10420]
* DYNLT3 (130255347): dynein light chain Tctex-type 3 [K10420]
* DCTN2 (130265796): dynactin subunit 2 [K10424]
* DCTN3 (130264659): dynactin subunit 3 [K10425]
* DCTN4 (130258613): dynactin subunit 4 [K10426]
* DCTN5 (130259131): dynactin subunit 5 [K10427]
* DCTN6 (130252392): dynactin subunit 6 [K10428]
* DNAI2 (130260299): dynein axonemal intermediate chain 2 [K11143]
* CENPE (130252135): centromere-associated protein E [K11498]
* TNNC2 (130261250): troponin C, skeletal muscle [K12042]
* TNNI2 (130254349): troponin I, fast skeletal muscle [K12043]
* TNNT2 (130263551): troponin T, cardiac muscle [K12045]
* TNNT3 (130253656): troponin T, fast skeletal muscle [K12046]
* ACTA2 (130254602): actin, aortic smooth muscle [K12313]
* ACTC1 (130253372): actin, alpha cardiac muscle 1 [K12314]
* ACTG2 (130261907): actin, gamma-enteric smooth muscle [K12315]
* MYO10 (130249414): unconventional myosin-X [K12559]
* 130255265: unconventional myosin-X-like [K12559]
* MYL3 (130249505): myosin light chain 3 [K12749]
* 130264038: uncharacterized protein LOC130264038 isoform X1 [K12750]
* MYL6 (130265741): myosin light polypeptide 6 isoform X1 [K12751]
* MYL9 (130261380): myosin regulatory light polypeptide 9 [K12755]
* MYL10 (130260877): myosin regulatory light chain 10 [K12756]
* 130249125: myosin regulatory light chain 2, smooth muscle minor isoform [K12757]
* 130249588: myosin regulatory light polypeptide 9-like [K12757]
* STARD9 (130253595): StAR-related lipid transfer protein 9 [K16491]
* HOOK3 (130265520): protein Hook homolog 3 isoform X1 [K16536]
* ACTR1A (130255237): alpha-centractin [K16575]
* ACTR10 (130253618): actin-related protein 10 [K16576]
* BICDL1 (130259848): BICD family-like cargo adapter [K16756]
* KIF23 (130257525): kinesin-like protein KIF23 isoform X1 [K17387]
* MYO16 (130258699): LOW QUALITY PROTEIN: unconventional myosin-XVI [K17481]
* 130249307: myosin-7 [K17751]
* 130249309: myosin-6 isoform X1 [K17751]
* 130250283: myosin-6-like isoform X1 [K17751]
* KIF13A (130249295): kinesin-like protein KIF13A isoform X1 [K17914]
* KIF13B (130250812): kinesin-like protein KIF13B isoform X1 [K17914]
* KIF14 (130256398): kinesin-like protein KIF14 [K17915]
* KIF16B (130251405): kinesin-like protein KIF16B [K17916]
* KIF25 (130250953): kinesin-like protein KIF25 [K18627]
* KIF7 (130257597): kinesin-like protein KIF7 isoform X1 [K18806]
* KIF3B (130261422): kinesin-like protein KIF3B [K20196]
* KIF3C (130250600): kinesin-like protein KIF3C isoform X1 [K20197]
* 130256607: unconventional myosin-VIIb-like [K21868]
* KIF21A (130248334): kinesin-like protein KIF21A isoform X1 [K24185]
* KIF21B (130263595): kinesin-like protein KIF21B isoform X1 [K24185]
* KIF27 (130264720): kinesin-like protein KIF27 isoform X1 [K24186]
* MYH15 (130254952): myosin-15 [K24220]
* 130260662: myosin heavy chain, skeletal muscle, adult-like isoform X1 [K24220]
* 130260663: myosin heavy chain, skeletal muscle, adult-like [K24220]
* 130260665: myosin heavy chain, skeletal muscle, adult [K24220]
* 130260666: myosin-1B-like [K24220]
* 130260667: myosin-1B [K24220]
* 130260668: myosin-1B-like [K24220]
* 130260669: myosin-1B-like [K24220]
* 130260670: myosin-3-like [K24220]
* 130260671: myosin heavy chain, skeletal muscle, adult-like [K24220]
* 130260686: myosin-13 [K24220]
* MYH7B (130261144): myosin-7B [K24220]
* DNAI3 (130256316): dynein axonemal intermediate chain 3 isoform X1 [K24722]
* DNAI4 (130256386): dynein axonemal intermediate chain 4 isoform X1 [K24723]
* KIFAP3 (130256485): kinesin-associated protein 3 [K25388]
* DYNLT2 (130250687): dynein light chain Tctex-type protein 2 isoform X1 [K25419]
* DYNLT4 (130255983): dynein light chain Tctex-type 4 [K25420]
* MYO19 (130260725): unconventional myosin-XIX [K25838]
